5-phospho-alpha-D-ribose 1-diphosphate biosynthesis in Legionella adelaidensis

Class: Metabolic intermediate biosynthesis. Proteins placed by automatic annotation (unreviewed entries).

Sub-pathway: 5-phospho-alpha-D-ribose 1-diphosphate from D-ribose 5-phosphate (route I)
Step 1 of 1: ribose-phosphate diphosphokinase (EC 2.7.6.1). Genes: prs (Lade_1108, A0A0W0R5Y4)
  D-ribose 5-phosphate + ATP = 5-phospho-alpha-D-ribose 1-diphosphate + AMP + H(+) [RHEA:15609]

Not placed at a step:
Member: phosphopentomutase (EC 5.4.2.7). Genes: deoB (Lade_1259, A0A0W0R6E6)
  2-deoxy-alpha-D-ribose 1-phosphate = 2-deoxy-D-ribose 5-phosphate [RHEA:27658]
  alpha-D-ribose 1-phosphate = D-ribose 5-phosphate [RHEA:18793]
